Pathway: DNA replication - Cronobacter muytjensii
KEGG pathway cmw03030
Organism: Cronobacter muytjensii (Prokaryotes > Bacteria > Enterobacteria > Cronobacter)
The steps and any description are KEGG's general ones. This genome's genes are matched to them by orthology.
Class: Genetic Information Processing > Replication and repair

[Genes]
  AFK63_06735: DNA polymerase III subunit theta [K02345; EC 2.7.7.7]
  AFK63_14375: DNA polymerase III subunit epsilon [K02342; EC 2.7.7.7]
  dnaE (AFK63_14545): DNA polymerase III subunit alpha [K02337; EC 2.7.7.7]
  AFK63_13325: DNA polymerase III subunit gamma/tau [K02343; EC 2.7.7.7]
  AFK63_10890: DNA polymerase III subunit delta' [K02341; EC 2.7.7.7]
  holA (AFK63_12860): DNA polymerase III subunit delta [K02340; EC 2.7.7.7]
  AFK63_15560: DNA polymerase III subunit psi [K02344; EC 2.7.7.7]
  AFK63_15925: DNA polymerase III subunit chi [K02339; EC 2.7.7.7]
  AFK63_18305: DNA polymerase III subunit beta [K02338; EC 2.7.7.7]
  AFK63_00830: DNA helicase [K02314; EC 5.6.2.3]
  dnaG (AFK63_01925): DNA primase [K02316; EC 2.7.7.101]
  AFK63_00870: single-stranded DNA-binding protein [K03111]
  AFK63_14380: ribonuclease H [K03469; EC 3.1.26.4]
  rnhB (AFK63_14550): ribonuclease HII [K03470; EC 3.1.26.4]
  AFK63_18680: DNA polymerase I [K02335; EC 2.7.7.7]
  ligA (AFK63_04090): aromatic ring-opening dioxygenase LigA [K01972; EC 6.5.1.2]
  ligB (AFK63_18860): aromatic ring-opening dioxygenase LigB [K01972; EC 6.5.1.2]
